superpathway of ergosterol biosynthesis I in Penicillium carneum
Subsystem of Pcarneum (Penicillium-GEMs), a genome-scale metabolic model of Penicillium carneum. It holds 22 reactions and 21 genes.
The model file names no subsystems; reactions are grouped by the subsystem or pathway that their identifiers have in BiGG, VMH, KEGG or MetaCyc, so a group may be only a fragment of its pathway.

- zymosterol + S-adenosyl-L-methionine => H+ + fecosterol + S-adenosyl-L-homocysteine in the CCO-CYTOSOL. no name ENZRXN3O-190, encoded by PcarLCP05634S0058-1g01821.
- fecosterol => episterol in the CCO-CYTOSOL. no name ENZRXN3O-207, encoded by PcarLCP05634S0401-3g06900.
- 2 a ferrocytochrome b5 + 2 H+ + oxygen + episterol => 2 a ferricytochrome b5 + 2 H2O + ergosta-5,7,24(28)-trien-3beta-ol in the CCO-CYTOSOL. no name ENZRXN-21128, encoded by PcarLCP05634S0428-1g07153.
- 2 (2E,6E)-farnesyl diphosphate + H+ + NAD(P)H => NAD(P)+ + 2 diphosphate + squalene in the CCO-CYTOSOL. no name ENZRXN-22680, encoded by PcarLCP05634S0025-2g00911 or PcarLCP05634S2084-1g13401.
- squalene + a reduced [NADPH-hemoprotein reductase] + oxygen => (3S)-2,3-epoxy-2,3-dihydrosqualene + H2O + an oxidized [NADPH-hemoprotein reductase] in the CCO-CYTOSOL. no name ENZRXN-14320, encoded by PcarLCP05634S0296-2g05762.
- (3S)-2,3-epoxy-2,3-dihydrosqualene <=> lanosterol in the CCO-CYTOSOL. no name ENZRXN3O-1213, encoded by PcarLCP05634S1038-2g10695.
- lanosterol + 3 oxygen + 3 NADPH + 2 H+ => 4 H2O + formate + 4,4-dimethyl-cholesta-8,12,24-trienol + 3 NADP+ in the CCO-CYTOSOL. no name ENZRXN-15572, encoded by PcarLCP05634S0127-8g03333 or PcarLCP05634S0311-1g05934.
- 4,4-dimethyl-cholesta-8,12,24-trienol + H+ + NADPH => 4,4-dimethylzymosterol + NADP+ in the CCO-CYTOSOL. 14-demethyllanosterol Delta14 reductase, encoded by PcarLCP05634S0088-2g02545.
- 2 H+ + 3 NAD(P)H + 4,4-dimethylzymosterol + 3 oxygen => 3 NAD(P)+ + 4alpha-carboxy-4beta-methyl-5alpha-cholesta-8,24-dien-3beta-ol + 4 H2O in the CCO-CYTOSOL. 4,4-dimethylzymosterol 4-monooxygenase, encoded by PcarLCP05634S0012-3g00468 or PcarLCP05634S0630-1g08743.
- H+ + NAD(P)H + 4,4-dimethylzymosterol + oxygen => H2O + 4alpha-hydroxymethyl-4beta-methyl-5alpha-cholesta-8,24-dien-3beta-ol + NAD(P)+ in the CCO-CYTOSOL. 4,4-dimethylzymosterol 4-hydroxylase, encoded by PcarLCP05634S0012-3g00468 or PcarLCP05634S0630-1g08743.
- NAD(P)H + H+ + 4alpha-hydroxymethyl-4beta-methyl-5alpha-cholesta-8,24-dien-3beta-ol + oxygen => NAD(P)+ + 2 H2O + 4alpha-formyl-4beta-methyl-5alpha-cholesta-8,24-dien-3beta-ol in the CCO-CYTOSOL. 4alpha-hydroxymethyl-4beta-methyl-5alpha-cholesta-8,24-dien-3beta-ol dehydrogenase, encoded by PcarLCP05634S0012-3g00468 or PcarLCP05634S0630-1g08743.
- NAD(P)H + 4alpha-formyl-4beta-methyl-5alpha-cholesta-8,24-dien-3beta-ol + oxygen => NAD(P)+ + 4alpha-carboxy-4beta-methyl-5alpha-cholesta-8,24-dien-3beta-ol + H2O in the CCO-CYTOSOL. 4alpha-formyl-4beta-methyl-5alpha-cholesta-8,24-dien-3beta-ol 4-hydroxylase, encoded by PcarLCP05634S0012-3g00468 or PcarLCP05634S0630-1g08743.
- oxygen + NAD(P)H + H+ + 4alpha-methyl-zymosterol => 4alpha-hydroxymethyl-5alpha-cholesta-8,24-dien-3beta-ol + NAD(P)+ + H2O in the CCO-CYTOSOL. 4alpha-methyl-zymosterol 4-hydroxylase, encoded by PcarLCP05634S0012-3g00468 or PcarLCP05634S0630-1g08743.
- NAD(P)H + H+ + oxygen + 4alpha-hydroxymethyl-5alpha-cholesta-8,24-dien-3beta-ol => NAD(P)+ + 2 H2O + 4alpha-formyl-5alpha-cholesta-8,24-dien-3beta-ol in the CCO-CYTOSOL. 4alpha-hydroxymethyl-5alpha-cholesta-8,24-dien-3beta-ol dehydrogenase, encoded by PcarLCP05634S0012-3g00468 or PcarLCP05634S0630-1g08743.
- NAD(P)H + 4alpha-formyl-5alpha-cholesta-8,24-dien-3beta-ol + oxygen => H2O + NAD(P)+ + 4alpha-carboxy-5alpha-cholesta-8,24-dien-3beta-ol in the CCO-CYTOSOL. 4alpha-formyl-5alpha-cholesta-8,24-dien-3beta-ol 4-hydroxylase, encoded by PcarLCP05634S0012-3g00468 or PcarLCP05634S0630-1g08743.
- 3 NAD(P)H + 2 H+ + 4alpha-methyl-zymosterol + 3 oxygen => 4 H2O + 4alpha-carboxy-5alpha-cholesta-8,24-dien-3beta-ol + 3 NAD(P)+ in the CCO-CYTOSOL. 4-methylsterol monooxygenase, encoded by PcarLCP05634S0012-3g00468 or PcarLCP05634S0630-1g08743.
- NADPH + H+ + ergosta-5,7,22,24(28)-tetraen-3-beta-ol => NADP+ + ergosterol in the CCO-CYTOSOL. no name ENZRXN-5501, encoded by PcarLCP05634S0010-1g00361 or PcarLCP05634S0033-8g01160 or PcarLCP05634S0779-1g09598.
- acetyl-CoA + acetoacetyl-CoA + H2O => H+ + CoA + (S)-3-hydroxy-3-methylglutaryl-CoA in the CCO-CYTOSOL. no name ENZRXN-23227, encoded by PcarLCP05634S0075-6g02236.
- 2 NADPH + 2 H+ + (S)-3-hydroxy-3-methylglutaryl-CoA => (R)-mevalonate + CoA + 2 NADP+ in the CCO-CYTOSOL. no name ENZRXN66-1024, encoded by PcarLCP05634S0383-2g06714.
- (R)-mevalonate + ATP => ADP + (R)-mevalonate 5-phosphate + H+ in the CCO-CYTOSOL. no name ENZRXN-12487, encoded by PcarLCP05634S0053-4g01718.
- ATP + (R)-mevalonate 5-phosphate => (R)-mevalonate diphosphate + ADP in the CCO-CYTOSOL. no name ENZRXN-12486, encoded by PcarLCP05634S0106-1g02934.
- ATP + (R)-mevalonate diphosphate => ADP + phosphate + isopentenyl diphosphate + CO2 in the CCO-CYTOSOL. no name ENZRXN-951, encoded by PcarLCP05634S0080-1g02350 or PcarLCP05634S0965-12g10429.